A KEGG organism pathway
Organism: Ferrimonas lipolytica (Prokaryotes > Bacteria > other Gammaproteobacteria > Ferrimonas)
Derived from the reference map by orthology, which does not show that the pathway is active here.

Genes:
HER31_17050: undecaprenyl-phosphate glucose phosphotransferase [K03606; EC 2.7.8.31]
wecA (HER31_10725): UDP-N-acetylglucosamine--undecaprenyl-phosphate N-acetylglucosaminephosphotransferase [K02851; EC 2.7.8.33, 2.7.8.35]
HER31_10745: WecB/TagA/CpsF family glycosyltransferase [K02852; EC 2.4.1.180]
cysE (HER31_03815): serine O-acetyltransferase [K00640; EC 2.3.1.30]
HER31_17020: WecB/TagA/CpsF family glycosyltransferase [K13657; EC 2.4.1.252]
HER31_17025: glycosyltransferase family 2 protein [K16556; EC 2.4.-.-]

The pathway described above: Exopolysaccharide biosynthesis - Ferrimonas lipolytica
KEGG pathway fes00543
Class: Metabolism > Glycan biosynthesis and metabolism

Extracellular polysaccharides or exopolysaccharides (EPS) are diverse macromolecules synthesized by microorganisms and secreted into the surrounding environment. Major parts of biofilms for bacterial communities are formed by exopolysaccharides, such as colonic acid, alginate, Psl polysaccharide, poly-N-acetyl-glucosamine and vibrio polysaccharide. Other examples of EPSs include amylovoran and stewartan in plant-pathogenic bacteria, as well as industrially used xanthan.
